Tricarboxylic acid cycle in Schistosoma japonicum

Class: Carbohydrate metabolism. Proteins placed by automatic annotation (unreviewed entries).

Sub-pathway: isocitrate from oxaloacetate
Step 1 of 2: citrate synthase (unknown stereospecificity) (EC 2.3.3.16); citrate (Si)-synthase (EC 2.3.3.1). Genes: CS (C1LFJ7), Q5D8S4, EWB00_005201 (A0A4Z2D2E4)
  oxaloacetate + acetyl-CoA + H2O = citrate + CoA + H(+) [RHEA:16845]
Step 2 of 2: aconitate hydratase (EC 4.2.1.3). Genes: EWB00_004947 (A0A4Z2D3D7)
  citrate = D-threo-isocitrate [RHEA:10336]

Sub-pathway: succinate from succinyl-CoA (ligase route)
Step 1 of 1: succinate--CoA ligase (ADP-forming) (EC 6.2.1.5). Genes: Sucla2 (C1LFF8)
  succinate + ATP + CoA = succinyl-CoA + ADP + phosphate [RHEA:17661]
Step 1 of 1: succinate--CoA ligase (ADP-forming) (EC 6.2.1.5); succinate--CoA ligase (GDP-forming) (EC 6.2.1.4). Genes: Suclg2 (C1L4E9), scsA (C1LI45), EWB00_006608 (A0A4Z2CXP1), EWB00_005388 (A0A4Z2D1Y5)
  succinate + ATP + CoA = succinyl-CoA + ADP + phosphate [RHEA:17661]
  GTP + succinate + CoA = succinyl-CoA + GDP + phosphate [RHEA:22120]
Step 1 of 1: succinate--CoA ligase (GDP-forming) (EC 6.2.1.4). Genes: Q5BXZ4
  GTP + succinate + CoA = succinyl-CoA + GDP + phosphate [RHEA:22120]

Sub-pathway: fumarate from succinate (eukaryal route)
Step 1 of 1: succinate dehydrogenase (EC 1.3.5.1). Genes: Q5DE07, SDISP (Q5MB10), EWB00_002490 (A0A4Z2DBX7), EWB00_007052 (A0A4Z2DST1)
  a quinone + succinate = fumarate + a quinol [RHEA:40523]

Not placed at a step:
Other members. Genes: Fh1 (C1LGX3), Q5DBL2, EWB00_006608 (A0A4Z2CXX7), EWB00_005388 (A0A4Z2D215), EWB00_004437 (A0A4Z2D5C3), EWB00_003369 (A0A4Z2D8P6), EWB00_002490 (A0A4Z2DBV9), EWB00_007052 (A0A4Z2DSQ8)
